# RNA biosynthesis > RNA polymerase II-dependent transcription > transcription termination

Organism: Tarenaya hassleriana
Source: MapMan bin assignment (PLAZA 5.0)

RNA biosynthesis > RNA polymerase II-dependent transcription > transcription termination > helicase (SEN1) (1):
THA.LOC104812332

RNA biosynthesis > RNA polymerase II-dependent transcription > transcription termination > R-loop removal (12):
- THA.LOC104799257
- THA.LOC104800869
- THA.LOC104800954
- THA.LOC104803669
- THA.LOC104803833
- THA.LOC104812640
- THA.LOC104815141
- THA.LOC104820598
- THA.LOC104821068
- THA.LOC104821665
- THA.LOC104824673
- THA.LOC104826217

Identifier: 15.3.6
Parent bin: RNA biosynthesis > RNA polymerase II-dependent transcription
Child terms with annotated genes: RNA biosynthesis > RNA polymerase II-dependent transcription > transcription termination > helicase (SEN1) (1); RNA biosynthesis > RNA polymerase II-dependent transcription > transcription termination > R-loop removal (12)
